MapMan bin: Cell wall organisation > hemicellulose > xyloglucan > modification and degradation > alpha-L-fucosidase (FXG)
Species: Allium sativum
Database: MapMan bin assignment (PLAZA 5.0)
Identifier: 21.2.1.2.7
Parent bin: Cell wall organisation > hemicellulose > xyloglucan > modification and degradation

Genes assigned to this bin (4):
- Asa0G04100
- Asa6G00537
- Asa8G04421
- Asa8G04422
